MapMan bin: Cellular respiration > oxidative phosphorylation > ATP synthase complex > assembly
Species: Utricularia gibba
Database: MapMan bin assignment (PLAZA 5.0)
Identifier: 2.4.6.3
Parent bin: Cellular respiration > oxidative phosphorylation > ATP synthase complex
Child terms with annotated genes: Cellular respiration > oxidative phosphorylation > ATP synthase complex > assembly > chaperone (ATP10) (1); Cellular respiration > oxidative phosphorylation > ATP synthase complex > assembly > chaperone (ATP11) (1); Cellular respiration > oxidative phosphorylation > ATP synthase complex > assembly > chaperone (ATP12) (1)

Cellular respiration > oxidative phosphorylation > ATP synthase complex > assembly > chaperone (ATP10) (1):
- unitig_899.g14961

Cellular respiration > oxidative phosphorylation > ATP synthase complex > assembly > chaperone (ATP11) (1):
- unitig_60.g25415

Cellular respiration > oxidative phosphorylation > ATP synthase complex > assembly > chaperone (ATP12) (1):
- unitig_0.g536
